D-ribose degradation in Filifactor alocis ATCC 35896

Class: Carbohydrate metabolism. Proteins placed by automatic annotation (unreviewed entries).

Sub-pathway: D-ribose 5-phosphate from beta-D-ribopyranose
Step 1 of 2: D-ribose pyranase (EC 5.4.99.62). Genes: rbsD (HMPREF0389_00292, D6GRT6)
  beta-D-ribopyranose = beta-D-ribofuranose [RHEA:25432]
Step 2 of 2: ribokinase (EC 2.7.1.15). Genes: rbsK (HMPREF0389_00291, D6GRT5)
  D-ribose + ATP = D-ribose 5-phosphate + ADP + H(+) [RHEA:13697]
